MapMan bin: Phytohormone action > jasmonic acid > conjugation and degradation > SAM-dependent carboxyl methyltransferase
Species: Durio zibethinus
Database: MapMan bin assignment (PLAZA 5.0)
Identifier: 11.7.3.1
Parent bin: Phytohormone action > jasmonic acid > conjugation and degradation

Genes assigned to this bin (1):
- Duzib041G0193
